Organism: Beta vulgaris
Source: MapMan bin assignment (PLAZA 5.0)

Genes assigned to this bin (1):
- EL10Ac9g21537

MapMan bin: Amino acid metabolism > biosynthesis > aspartate family > aspartate-derived amino acids > homoserine kinase
Identifier: 4.1.2.2.5
Parent bin: Amino acid metabolism > biosynthesis > aspartate family > aspartate-derived amino acids
